Hippo signaling pathway - multiple species - Enhydra lutris kenyoni (northern sea otter)
KEGG pathway elk04392
Organism: Enhydra lutris kenyoni (northern sea otter) (Eukaryotes > Animals > Mammals > Carnivora)
Derived from the reference map by orthology, which does not show that the pathway is active here.
Class: Environmental Information Processing > Signal transduction

Interactions and regulation (reference wiring, genes placed by orthology)
  111157779 [DCHS1_2] indirectly activates the complex of 111141103 [WWC1] + NF2 + 111161741 [FRMD6].
  111143767 [RASSF1] activates 111146471 [STK3].
  111146471 [STK3] activates 111147624 [LATS1_2]/111159897 [LATS1_2] and 111148126 [MOB1]/111149234 [MOB1] by phosphorylation.
  111147624 [LATS1_2]/111159897 [LATS1_2] inhibits YAP1/111148215 [WWTR1] by phosphorylation.
  111149279 [RASSF6] inhibits 111146471 [STK3].
  111156127 [FAT4] indirectly activates the complex of 111141103 [WWC1] + NF2 + 111161741 [FRMD6].
  111157515 [CSNK1E] indirectly activates the complex of 111141103 [WWC1] + NF2 + 111161741 [FRMD6].
  111141103 [WWC1] indirectly activates the complex of 111161298 [SAV1] + 111146471 [STK3].
  LIMD1/WTIP/111139123 [AJUBA] inhibits 111161298 [SAV1] and 111147624 [LATS1_2]/111159897 [LATS1_2].
  YAP1/111148215 [WWTR1] binds 111159736 [TEAD]/111160601 [TEAD].
  111157779 [DCHS1_2] indirectly activates the complex of 111141103 [WWC1] + NF2.
  111156127 [FAT4] indirectly activates the complex of 111141103 [WWC1] + NF2.
  111157515 [CSNK1E] indirectly activates the complex of 111141103 [WWC1] + NF2.
  111141103 [WWC1] indirectly activates the complex of 111161298 [SAV1] + 111146471 [STK3].
  111147624 [LATS1_2]/111159897 [LATS1_2] inhibits YAP1 by phosphorylation.
  YAP1 binds 111159736 [TEAD]/111160601 [TEAD].
  111147624 [LATS1_2]/111159897 [LATS1_2] inhibits YAP1.
  111154419 [PAK1] indirectly activates 111159736 [TEAD]/111160601 [TEAD].

Genes
  111154419: serine/threonine-protein kinase PAK 1 [K04409; EC 2.7.11.1]
  111146471: serine/threonine-protein kinase 3 isoform X1 [K04412]
  111148126: MOB kinase activator 1A isoform X1 [K06685]
  111149234: MOB kinase activator 1B isoform X1 [K06685]
  111147624: serine/threonine-protein kinase LATS1 [K08791; EC 2.7.11.1]
  111159897: LOW QUALITY PROTEIN: serine/threonine-protein kinase LATS2 [K08791; EC 2.7.11.1]
  111157515: casein kinase I isoform X1 [K08960; EC 2.7.11.1]
  111159736: transcriptional enhancer factor TEF-3 [K09448]
  111160601: LOW QUALITY PROTEIN: transcriptional enhancer factor TEF-4 [K09448]
  111143767: Ras association domain-containing protein 1 [K09850]
  111149279: Ras association domain-containing protein 6 [K09854]
  111157779: protocadherin-23 [K16507]
  111156127: protocadherin Fat 4 [K16669]
  111139123: LIM domain-containing protein ajuba isoform X1 [K16682]
  LIMD1 (111144204): LIM domain-containing protein 1 [K16682]
  WTIP (111161547): Wilms tumor protein 1-interacting protein [K16682]
  NF2 (111160001): merlin [K16684]
  111141103: protein KIBRA [K16685]
  111161298: scaffold protein salvador [K16686]
  YAP1 (111153716): transcriptional coactivator YAP1 [K16687]
  111148215: WW domain-containing transcription regulator protein 1 [K16820]
  111161741: FERM domain-containing protein 6 [K16822]
